Glycolysis in Polynucleobacter asymbioticus QLW-P1DMWA-1

Genome GCF_000016345.1 (Betaproteobacteria); 9 of 18 orthologous groups present.

- Pgi, Glucose-6-phosphate isomerase (COG0166; EC 5.3.1.9): PNUC_RS05705 (WP_011902932.1, 510 aa)
  alpha-D-glucose 6-phosphate = beta-D-fructose 6-phosphate
- RbsK, 6-phosphofructokinase, ribokinase family (COG0524; EC 2.7.1.11): PNUC_RS01110 (WP_011902053.1, 319 aa)
  beta-D-fructose 6-phosphate + ATP = beta-D-fructose 1,6-bisphosphate + ADP + H(+)
- Fba, Fructose bisphosphate aldolase, class II (COG0191; EC 4.1.2.13): PNUC_RS09420 (WP_011903651.1, 354 aa)
  beta-D-fructose 1,6-bisphosphate = D-glyceraldehyde 3-phosphate + dihydroxyacetone phosphate
- TpiA, Triosephosphate isomerase (COG0149; EC 5.3.1.1): PNUC_RS05500 (WP_011902894.1, 252 aa)
  D-glyceraldehyde 3-phosphate = dihydroxyacetone phosphate
- GapA, Glyceraldehyde-3-phosphate dehydrogenase (COG0057; EC 1.2.1.12): PNUC_RS01215 (WP_011902074.1, 342 aa)
  D-glyceraldehyde 3-phosphate + phosphate + NAD(+) = (2R)-3-phospho-glyceroyl phosphate + NADH + H(+)
- Pgk, 3-phosphoglycerate kinase (COG0126; EC 2.7.2.3): PNUC_RS09430 (WP_011903653.1, 403 aa)
  (2R)-3-phosphoglycerate + ATP = (2R)-3-phospho-glyceroyl phosphate + ADP
- GpmA, Phosphoglycerate mutase, BPG-dependent (COG0588; EC 5.4.2.11): PNUC_RS10095 (WP_011903783.1, 229 aa)
  (2R)-2-phosphoglycerate = (2R)-3-phosphoglycerate
- Eno, Enolase (COG0148; EC 4.2.1.11): PNUC_RS04935 (WP_011902788.1, 428 aa)
  (2R)-2-phosphoglycerate = phosphoenolpyruvate + H2O
- PykF, Pyruvate kinase (COG0469; EC 2.7.1.40): PNUC_RS09425 (WP_011903652.1, 478 aa)
  pyruvate + ATP = phosphoenolpyruvate + ADP + H(+)
Not found in this genome: Glk (COG0837), Hxk (COG5026), OxdD (COG2140), PfkA (COG0205), Pfk2 (COG4809), Fba1 (COG3588), FbaB (COG1830), GpmI (COG0696), ApgM (COG3635)
